Burkholderia sp. KJ006
======================

Carbohydrate-active enzymes of this genome, by CAZy family (locus or protein name [GenBank protein]).
Taxonomy ID: 416344
Lineage: cellular organisms; Bacteria; Pseudomonadati; Pseudomonadota; Betaproteobacteria; Burkholderiales; Burkholderiaceae; Burkholderia; unclassified Burkholderia
Glycoside Hydrolases (GH) in 41 proteins; GlycosylTransferases (GT) in 74 proteins; Carbohydrate Esterases (CE) in 5 proteins; Carbohydrate-Binding Modules (CBM) in 7 proteins

GH2 (1): MYA_4443 [AFJ88797.1]
GH3 (2): MYA_1033 [AFJ85400.1]; MYA_4458 [AFJ88812.1]
GH8 (1): MYA_1219 [AFJ85583.1]
GH13 (3): MYA_5321 [AFJ89666.1]; MYA_5323 [AFJ89668.1]; MYA_5326 [AFJ89671.1]
GH15 (1): MYA_2121 [AFJ86481.1]
GH19 (1): MYA_5754 [AFJ90092.1]
GH20 (1): MYA_2582 [AFJ86942.1]
GH23 (3): MYA_3079 [AFJ87439.1]; MYA_0840 [AFJ85207.1]; MYA_2790 [AFJ87150.1]
GH23+CBM50+CBM50 (1): MYA_1165 [AFJ85531.1]
GH28 (2): MYA_3508 [AFJ87867.1]; MYA_4017 (fragment) [AFJ88375.1]
GH32 (1): MYA_4385 [AFJ88740.1]
GH37 (1): MYA_4974 [AFJ89322.1]
GH42 (1): MYA_3481 [AFJ87840.1]
GH68 (1): MYA_4384 [AFJ88739.1]
GH73 (1): MYA_2774 [AFJ87134.1]
GH77 (1): MYA_5322 [AFJ89667.1]
GH87 (1): MYA_2981 [AFJ87341.1]
GH102 (1): MYA_0451 [AFJ84819.1]
GH103 (1): MYA_0948 [AFJ85315.1]
GH108 (1): MYA_1979 [AFJ86339.1]
GH163 (1): MYA_5169 [AFJ89517.1]
GH171 (1): MYA_5657 [AFJ89997.1]
GH176 (1): MYA_2929 [AFJ87289.1]
GHnc (5): MYA_4949 [AFJ89297.1]; MYA_0058 (fragment) [AFJ84428.1]; MYA_1206 [AFJ85570.1]; MYA_6041 [AFJ90375.1]; MYA_1686 [AFJ86047.1]
GHnc+GH13 (1): MYA_5327 [AFJ89672.1]
GT2 (18): MYA_4567 [AFJ88921.1]; MYA_5881 [AFJ90217.1]; MYA_2105 [AFJ86465.1]; MYA_0787 [AFJ85154.1]; MYA_5166 [AFJ89514.1]; MYA_5168 [AFJ89516.1]; MYA_3348 [AFJ87707.1]; MYA_5456 [AFJ89799.1]; MYA_3909 [AFJ88267.1]; MYA_1653 [AFJ86014.1]; MYA_1224 [AFJ85588.1]; MYA_2104 [AFJ86464.1]; MYA_0765 [AFJ85132.1]; MYA_5265 [AFJ89610.1]; MYA_5906 [AFJ90242.1]; MYA_0779 (fragment) [AFJ85146.1]; MYA_2515 [AFJ86875.1]; MYA_5270 [AFJ89615.1]
GT2+GT2 (1): MYA_0768 [AFJ85135.1]
GT2+GT4+GT4 (1): MYA_0770 [AFJ85137.1]
GT4 (19): MYA_4445 [AFJ88799.1]; MYA_0172 [AFJ84541.1]; MYA_0786 [AFJ85153.1]; MYA_5167 [AFJ89515.1]; MYA_5267 [AFJ89612.1]; MYA_5914 [AFJ90250.1]; MYA_1678 [AFJ86039.1]; MYA_3912 [AFJ88270.1]; MYA_2062 [AFJ86422.1]; MYA_0772 [AFJ85139.1]; MYA_1057 (fragment) [AFJ85424.1]; MYA_3913 [AFJ88271.1]; MYA_4435 [AFJ88789.1]; MYA_4456 [AFJ88810.1]; MYA_5274 [AFJ89619.1]; MYA_5916 [AFJ90252.1]; MYA_5919 [AFJ90255.1]; MYA_0776 [AFJ85143.1]; MYA_5920 (fragment) [AFJ90256.1]
GT4+GT4 (2): MYA_4683 [AFJ89036.1]; MYA_0773 [AFJ85140.1]
GT4+GTnc (1): MYA_0151 [AFJ84520.1]
GT9 (5): MYA_2398 [AFJ86758.1]; MYA_5266 [AFJ89611.1]; MYA_0878 [AFJ85245.1]; MYA_2107 [AFJ86467.1]; MYA_2108 [AFJ86468.1]
GT19 (1): MYA_1789 [AFJ86150.1]
GT20 (3): MYA_2168 [AFJ86528.1]; MYA_1055 [AFJ85422.1]; MYA_4219 [AFJ88576.1]
GT21 (2): MYA_1068 [AFJ85435.1]; MYA_4493 [AFJ88847.1]
GT25 (1): MYA_5603 [AFJ89944.1]
GT28 (1): MYA_0471 [AFJ84839.1]
GT30 (1): MYA_0792 [AFJ85159.1]
GT41 (3): MYA_0162 [AFJ84531.1]; MYA_0159 [AFJ84528.1]; MYA_0161 [AFJ84530.1]
GT51 (6): MYA_4127 [AFJ88485.1]; MYA_0529 [AFJ84897.1]; MYA_1747 [AFJ86108.1]; MYA_0308 [AFJ84677.1]; MYA_3142 [AFJ87501.1]; MYA_4325 [AFJ88681.1]
GT83 (1): MYA_1650 [AFJ86011.1]
GT84+GH189+GH94 (1): MYA_4883 [AFJ89233.1]
GT119 (2): MYA_0470 [AFJ84838.1]; MYA_2876 [AFJ87236.1]
GT121 (1): MYA_2106 [AFJ86466.1]
GTnc (2): MYA_3910 [AFJ88268.1]; MYA_5170 [AFJ89518.1]
CE4 (2): MYA_2525 [AFJ86885.1]; MYA_1764 [AFJ86125.1]
CE4+GH153 (1): MYA_4566 [AFJ88920.1]
CE9 (1): MYA_2586 [AFJ86946.1]
CE11 (1): MYA_0478 [AFJ84846.1]
CBM48+GH13 (2): MYA_5324 [AFJ89669.1]; MYA_5325 [AFJ89670.1]
CBM50 (4): MYA_1672 [AFJ86033.1]; MYA_1196 [AFJ85562.1]; MYA_1612 [AFJ85973.1]; MYA_4029 [AFJ88387.1]